Asparagine biosynthesis

Organism: Oryza minuta
Source: Plant Reactome R-OMI-1119553; GO: obsolete L-asparagine biosynthetic process from oxaloacetate (GO:0019266)

Inferred computationally, by protein orthology, from the curated rice pathway; names of forms and residue numbers follow that pathway's proteins.

Parent pathway: Amino acid biosynthesis

Steps (the source gives no order):

Step 1: Conversion of L-Glu to L-Asp
Reaction: L-Glu + OA → L-Asp + 2OG
Takes place in: plastid stroma
Catalyst: aspartate aminotransferase, L-aspartate:2-oxoglutarate transaminase activity (EC 2.6.1.1)
Where:
  L-Glu = L-glutamate(1-)
  OA = oxaloacetate(2-)
  L-Asp = L-aspartate(1-)
  2OG = 2-oxoglutarate(2-)
  aspartate aminotransferase = any of MiLcomp135600_c0_seq1, Homologues of aspartate transaminase, MiLcomp144450_c0_seq1, Homologues of Aminotransferase
  Homologues of aspartate transaminase = any of MiLcomp140479_c0_seq1, MiLcomp140479_c0_seq3, MiLcomp140479_c0_seq2
  Homologues of Aminotransferase = any of MiLcomp140830_c0_seq2, MiLcomp140830_c0_seq1
Follows, from another pathway: Asparaginase (in Asparagine degradation I)

Step 2: Formation of L-Asn catalyzed by asparagine synthase
Reaction: L-Gln + L-Asp + ATP + H2O → PPi + L-Glu + L-Asn + AMP
Takes place in: cytosol
Catalyst: asparagine synthetase, asparagine synthase (glutamine-hydrolyzing) activity (EC 6.3.5.4)
Where:
  L-Gln = L-glutamine zwitterion
  L-Asn = L-asparagine zwitterion
  asparagine synthetase = any of MiLcomp140194_c0_seq1, Homologues of asparagine synthase family protein
  Homologues of asparagine synthase family protein = any of MiLcomp139957_c0_seq5, MiLcomp139957_c0_seq1, MiLcomp139957_c0_seq6, MiLcomp139957_c0_seq2, MiLcomp139957_c0_seq3, MiLcomp139957_c0_seq4
Follows, from another pathway: Aspartate aminotransferase (in Aspartate biosynthesis I)

Step 3: Formation of L-Asn catalyzed by aspartate-ammonia ligase
Reaction: L-Asp + NH3 + ATP → PPi + L-Asn + AMP
Takes place in: cytosol
Catalyst: MiLcomp140194_c0_seq1, aspartate-ammonia ligase activity (EC 6.3.1.1)

Genes (14): MiLcomp135600_c0_seq1, MiLcomp139957_c0_seq1, MiLcomp139957_c0_seq2, MiLcomp139957_c0_seq3, MiLcomp139957_c0_seq4, MiLcomp139957_c0_seq5, MiLcomp139957_c0_seq6, MiLcomp140194_c0_seq1, MiLcomp140479_c0_seq1, MiLcomp140479_c0_seq2, MiLcomp140479_c0_seq3, MiLcomp140830_c0_seq1, MiLcomp140830_c0_seq2, MiLcomp144450_c0_seq1